One subsystem of Gut microbiome atlas model msp_1711, a genome-scale metabolic model of unclassified Roseburia (metagenomic species pangenome msp_1711): 6 reactions.
The model file names no subsystems; reactions are grouped by the subsystem or pathway that their identifiers have in BiGG, VMH, KEGG or MetaCyc, so a group may be only a fragment of its pathway.

reaction | equation | compartment | EC | gene rule | PMID
rxn03258 | S-Adenosyl-L-methionine + 2-Hydroxyestrone → S-Adenosyl-homocysteine + H+ + 2-Methoxyestrone | cytosol | 2.1.1.6 | - | -
rxn03260 | S-Adenosyl-L-methionine + 2-OH-Estradiol → S-Adenosyl-homocysteine + H+ + 2-Methoxyestradiol-17beta | cytosol | 2.1.1.- | - | -
Cortolone:NAD+ oxidoreductase | NADH + H+ + Urocortisone → NAD + Cortolone | cytosol | 1.1.1.53 | - | -
Cortol:NAD+ oxidoreductase | NADH + H+ + Urocortisol → NAD + Cortol | cytosol | 1.1.1.53 | - | -
3alpha,20alpha,21-Trihydroxy-5beta-pregnane-11-one:NAD+ | NADH + H+ + 5beta-Pregnane-3alpha,21-diol-11,20-dione → NAD + 3alpha,20alpha,21-Trihydroxy-5beta-pregnane-11-one | cytosol | 1.1.1.53 | - | -
Pregnanediol:NAD+ oxidoreductase | NADH + H+ + 3alpha-Hydroxy-5beta-pregnane-20-one → NAD + Diol | cytosol | 1.1.1.53 | - | -

Subsystem: Steroid hormone biosynthesis